Membrane Lipid Metabolism in Corynebacterium halotolerans YIM 70093 DSM 44683
Subsystem of EMBL GEMs Corynebacterium halotolerans YIM 70093 DSM 44683, a genome-scale metabolic model of Corynebacterium halotolerans YIM 70093 DSM 44683. It holds 29 reactions and 9 genes.
The model file names no subsystems; reactions are grouped by the subsystem or pathway that their identifiers have in BiGG, VMH, KEGG or MetaCyc, so a group may be only a fragment of its pathway.

- 2 Acetyl-CoA <=> Acetoacetyl-CoA + CoA in the cytosol. Acetyl-CoA C-acetyltransferase (EC 2.3.1.9), encoded by WP_015401626.1 or WP_015402143.1.
- Acetoacetyl-CoA + H+ + NADH <=> (S)-3-Hydroxybutanoyl-CoA + NAD+ in the cytosol. 3-hydroxyacyl-CoA dehydrogenase (acetoacetyl-CoA) (EC 1.1.1.35), encoded by WP_015402145.1.
- (S)-3-Hydroxybutanoyl-CoA <=> Crotonoyl-CoA + H2O in the cytosol. 3-hydroxyacyl-CoA dehydratase (3-hydroxybutanoyl-CoA) (EC 4.2.1.55), encoded by WP_015400968.1 or WP_015402142.1.
- Acetyl-CoA + Butanoyl-CoA <=> 3-Oxohexanoyl-CoA + CoA in the cytosol. Acetyl-CoA C-acyltransferase (butanoyl-CoA) (r) (EC 2.3.1.9), encoded by WP_015401626.1.
- 3-Oxohexanoyl-CoA + H+ + NADH <=> (S)-3-Hydroxyhexanoyl-CoA + NAD+ in the cytosol. 3-hydroxyacyl-CoA dehydrogenase (3-oxohexanoyl-CoA) (EC 1.1.1.35), encoded by WP_015402145.1.
- (S)-3-Hydroxyhexanoyl-CoA <=> H2O + Trans-Hex-2-enoyl-CoA in the cytosol. 3-hydroxyacyl-CoA dehydratase (3-hydroxyhexanoyl-CoA) (EC 4.2.1.74), encoded by WP_015400968.1 or WP_015402142.1 or WP_015402144.1.
- FAD + Hexanoyl-CoA (n-C6:0CoA) <=> FADH2 + Trans-Hex-2-enoyl-CoA in the cytosol. Acyl-CoA dehydrogenase (hexanoyl-CoA) (EC 1.3.99.3), no gene assigned.
- Acetyl-CoA + Hexanoyl-CoA (n-C6:0CoA) <=> 3-Oxooctanoyl-CoA + CoA in the cytosol. Acetyl-CoA C-acyltransferase (hexanoyl-CoA) (r) (EC 2.3.1.9), no gene assigned.
- 3-Oxooctanoyl-CoA + H+ + NADH <=> (S)-3-Hydroxyoctanoyl-CoA + NAD+ in the cytosol. 3-hydroxyacyl-CoA dehydrogenase (3-oxooctanoyl-CoA) (EC 1.1.1.35), encoded by WP_015402145.1.
- (S)-3-Hydroxyoctanoyl-CoA <=> H2O + Trans-Oct-2-enoyl-CoA in the cytosol. 3-hydroxyacyl-CoA dehydratase (3-hydroxyoctanoyl-CoA) (EC 4.2.1.74), encoded by WP_015400968.1 or WP_015402142.1 or WP_015402144.1.
- FAD + Octanoyl-CoA (n-C8:0CoA) <=> FADH2 + Trans-Oct-2-enoyl-CoA in the cytosol. Acyl-CoA dehydrogenase (octanoyl-CoA) (EC 1.3.99.3), no gene assigned.
- Acetyl-CoA + Dodecanoyl-CoA (n-C12:0CoA) <=> 3-Oxotetradecanoyl-CoA + CoA in the cytosol. Acetyl-CoA C-acyltransferase (dodecanoyl-CoA) (r) (EC 2.3.1.9), no gene assigned.
- 3-Oxotetradecanoyl-CoA + H+ + NADH <=> (S)-3-Hydroxytetradecanoyl-CoA + NAD+ in the cytosol. 3-hydroxyacyl-CoA dehydrogenase (3-oxotetradecanoyl-CoA) (EC 1.1.1.35), encoded by WP_015402145.1.
- (S)-3-Hydroxytetradecanoyl-CoA <=> H2O + Trans-Tetradec-2-enoyl-CoA in the cytosol. 3-hydroxyacyl-CoA dehydratase (3-hydroxytetradecanoyl-CoA) (EC 4.2.1.74), encoded by WP_015400968.1 or WP_015402142.1 or WP_015402144.1.
- Tetradecenoyl-CoA (n-C14:1CoA) <=> Trans-Tetradec-2-enoyl-CoA in the cytosol. 3-cis-2-trans-enoyl-CoA isomerase (EC 5.3.3.8), encoded by WP_015400968.1 or WP_015402142.1.
- Acetyl-CoA + Tetradecanoyl-CoA (n-C14:0CoA) <=> 3-Oxohexadecanoyl-CoA + CoA in the cytosol. Acetyl-CoA C-acyltransferase (tetradecanoyl-CoA) (r) (EC 2.3.1.9), no gene assigned.
- 3-Oxohexadecanoyl-CoA + H+ + NADH <=> (S)-3-Hydroxyhexadecanoyl-CoA + NAD+ in the cytosol. 3-hydroxyacyl-CoA dehydrogenase (3-oxohexadecanoyl-CoA) (EC 1.1.1.35), encoded by WP_015402145.1.
- (S)-3-Hydroxyhexadecanoyl-CoA <=> H2O + Trans-Hexadec-2-enoyl-CoA in the cytosol. 3-hydroxyacyl-CoA dehydratase (3-hydroxyhexadecanoyl-CoA) (EC 4.2.1.74), encoded by WP_015400968.1 or WP_015402142.1 or WP_015402144.1.
- Hexadecenoyl-CoA (n-C16:1CoA) <=> Trans-Hexadec-2-enoyl-CoA in the cytosol. 3-cis-2-trans-enoyl-CoA isomerase (EC 5.3.3.8), encoded by WP_015400968.1 or WP_015402142.1.
- Acetyl-CoA + ATP + Bicarbonate => ADP + H+ + Malonyl-CoA + Phosphate in the cytosol. Acetyl-CoA carboxylase (EC 6.4.1.2), no gene assigned.
- Acyl carrier protein + Malonyl-CoA <=> CoA + Malonyl-[acyl-carrier protein] in the cytosol. Malonyl-CoA-ACP transacylase (EC 2.3.1.86), encoded by WP_027004580.1.
- H+ + Malonyl-[acyl-carrier protein] => Acetyl-ACP + CO2 in the cytosol. Malonyl-ACP decarboxylase (EC 4.1.1.87), encoded by WP_015399548.1 and WP_015399549.1.
- Acyl carrier protein + Acetyl-CoA <=> Acetyl-ACP + CoA in the cytosol. Acetyl-CoA ACP transacylase (EC 2.3.1.86), no gene assigned.
- Octadecenoyl-CoA (n-C18:1CoA) <=> Trans-Octadec-2-enoyl-CoA in the cytosol. 3-cis-2-trans-enoyl-CoA isomerase (EC 5.3.3.8), encoded by WP_015400968.1 or WP_015402142.1.
- (S)-3-Hydroxyoctadecanoyl-CoA <=> H2O + Trans-Octadec-2-enoyl-CoA in the cytosol. 3-hydroxyacyl-CoA dehydratase (3-hydroxyoctadecanoyl-CoA) (EC 4.2.1.134), encoded by WP_015400968.1 or WP_015402142.1.
- 3-Oxodecanoyl-CoA + H+ + NADH <=> (S)-3-Hydroxydecanoyl-CoA + NAD+ in the cytosol. 3-hydroxyacyl-CoA dehydrogenase (3-oxodecanoyl-CoA) (EC 1.1.1.35), encoded by WP_015402145.1.
- (S)-3-Hydroxydecanoyl-CoA <=> Trans-Dec-2-enoyl-CoA + H2O in the cytosol. 3-hydroxyacyl-CoA dehydratase (3-hydroxydecanoyl-CoA) (EC 4.2.1.74), encoded by WP_015400968.1 or WP_015402142.1 or WP_015402144.1.
- 3-Oxododecanoyl-CoA + H+ + NADH <=> (S)-3-Hydroxydodecanoyl-CoA + NAD+ in the cytosol. 3-hydroxyacyl-CoA dehydrogenase (3-oxododecanoyl-CoA) (EC 1.1.1.35), encoded by WP_015402145.1.
- 3-Oxooctadecanoyl-CoA + H+ + NADH <=> (S)-3-Hydroxyoctadecanoyl-CoA + NAD+ in the cytosol. 3-hydroxyacyl-CoA dehydrogenase (3-oxooctadecanoyl-CoA), peroxisomal (EC 1.1.1.35), encoded by WP_015402145.1.